Regulon: Sevir.5G414400 targets
Species: Setaria viridis
Database: PlantRegMap
Method: promoter motif matches that lie in conserved elements or pass the FunTFBS conservation filter

Targets with a functional binding site (FunTFBS) (186):
Sevir.4G119900 Sevir.9G341200 Sevir.9G578300 Sevir.5G088500 Sevir.9G559300 Sevir.1G211500 Sevir.5G419700 Sevir.5G378400 Sevir.7G275900 Sevir.3G001300 Sevir.8G237600 Sevir.9G159700 Sevir.8G073700 Sevir.1G311100 Sevir.6G158200 Sevir.2G260400 Sevir.5G380600 Sevir.2G349100 Sevir.2G402600 Sevir.5G333000 Sevir.5G451200 Sevir.4G143200 Sevir.5G346400 Sevir.7G336300 Sevir.6G201200
Sevir.5G195900 Sevir.5G126800 Sevir.3G149200 Sevir.9G314600 Sevir.4G026200 Sevir.6G244300 Sevir.9G469100 Sevir.1G311200 Sevir.6G001800 Sevir.6G162800 Sevir.3G213700 Sevir.7G004600 Sevir.1G049200 Sevir.9G451300 Sevir.3G202600 Sevir.7G143700 Sevir.7G125400 Sevir.2G069400 Sevir.2G456200 Sevir.8G034000 Sevir.9G259500 Sevir.1G362800 Sevir.4G226600 Sevir.5G113400 Sevir.7G294100
Sevir.2G271200 Sevir.1G051200 Sevir.9G149200 Sevir.1G222100 Sevir.3G286200 Sevir.7G331200 Sevir.5G311400 Sevir.8G044400 Sevir.9G126500 Sevir.6G028000 Sevir.8G052000 Sevir.6G085300 Sevir.5G193900 Sevir.6G065900 Sevir.1G339800 Sevir.3G056900 Sevir.9G111600 Sevir.1G376400 Sevir.4G219000 Sevir.5G460100 Sevir.9G500200 Sevir.4G256000 Sevir.9G006200 Sevir.4G216300 Sevir.9G075300
Sevir.7G011100 Sevir.2G330300 Sevir.9G525500 Sevir.2G171100 Sevir.3G182600 Sevir.5G399300 Sevir.2G212300 Sevir.9G099700 Sevir.8G175500 Sevir.2G401300 Sevir.1G376500 Sevir.9G439500 Sevir.5G284200 Sevir.4G261300 Sevir.2G093100 Sevir.2G318600 Sevir.1G377400 Sevir.4G281000 Sevir.2G013900 Sevir.6G071800 Sevir.5G436500 Sevir.9G439900 Sevir.5G375000 Sevir.5G127800 Sevir.7G242000
Sevir.1G252000 Sevir.9G506100 Sevir.1G029500 Sevir.2G068600 Sevir.4G267300 Sevir.5G139700 Sevir.7G199000 Sevir.1G085000 Sevir.5G451900 Sevir.5G444300 Sevir.3G404700 Sevir.3G218700 Sevir.3G401100 Sevir.1G146300 Sevir.4G144100 Sevir.7G228300 Sevir.3G305700 Sevir.5G247500 Sevir.2G302100 Sevir.9G071600 Sevir.2G178800 Sevir.2G020900 Sevir.9G221200 Sevir.5G317100 Sevir.4G130000
Sevir.1G313800 Sevir.9G007300 Sevir.4G272400 Sevir.5G221100 Sevir.9G158400 Sevir.1G174700 Sevir.2G349200 Sevir.4G208000 Sevir.9G263800 Sevir.1G047400 Sevir.3G214900 Sevir.3G023500 Sevir.6G162700 Sevir.9G225300 Sevir.2G003100 Sevir.5G070100 Sevir.1G284600 Sevir.7G026400 Sevir.9G494000 Sevir.2G018800 Sevir.1G354200 Sevir.8G119900 Sevir.6G101000 Sevir.1G030900 Sevir.9G341300
Sevir.9G537000 Sevir.2G453900 Sevir.5G413100 Sevir.3G166900 Sevir.9G214800 Sevir.9G027700 Sevir.1G280400 Sevir.8G250200 Sevir.7G170300 Sevir.6G136300 Sevir.1G298900 Sevir.2G129800 Sevir.3G391600 Sevir.5G176600 Sevir.1G197300 Sevir.1G001100 Sevir.5G435800 Sevir.4G220700 Sevir.2G260300 Sevir.6G074800 Sevir.9G151600 Sevir.6G159200 Sevir.2G293900 Sevir.1G071500 Sevir.8G039700
Sevir.9G557200 Sevir.8G238300 Sevir.3G390200 Sevir.2G302200 Sevir.4G041800 Sevir.2G027600 Sevir.5G460000 Sevir.9G006400 Sevir.9G388700 Sevir.3G240700 Sevir.4G009900

Targets with a motif in a conserved element (1463):
Sevir.1G000300 Sevir.1G000600 Sevir.1G002100 Sevir.1G006000 Sevir.1G006900 Sevir.1G008800 Sevir.1G009100 Sevir.1G009500 Sevir.1G009700 Sevir.1G015600 Sevir.1G015700 Sevir.1G019800 Sevir.1G020600 Sevir.1G024600 Sevir.1G029200 Sevir.1G033100 Sevir.1G035500 Sevir.1G038800 Sevir.1G039800 Sevir.1G042100 Sevir.1G046900 Sevir.1G047700 Sevir.1G051100 Sevir.1G051800 Sevir.1G053200
Sevir.1G054300 Sevir.1G054400 Sevir.1G056400 Sevir.1G056900 Sevir.1G058000 Sevir.1G058200 Sevir.1G058300 Sevir.1G058400 Sevir.1G060300 Sevir.1G061400 Sevir.1G069300 Sevir.1G074100 Sevir.1G080500 Sevir.1G084100 Sevir.1G088300 Sevir.1G090500 Sevir.1G092400 Sevir.1G093100 Sevir.1G093300 Sevir.1G093400 Sevir.1G093500 Sevir.1G094200 Sevir.1G096200 Sevir.1G096900 Sevir.1G098600
Sevir.1G099100 Sevir.1G099400 Sevir.1G099600 Sevir.1G099800 Sevir.1G100000 Sevir.1G100700 Sevir.1G103500 Sevir.1G104100 Sevir.1G104700 Sevir.1G104800 Sevir.1G105000 Sevir.1G111900 Sevir.1G115800 Sevir.1G115900 Sevir.1G116000 Sevir.1G117200 Sevir.1G118800 Sevir.1G119800 Sevir.1G125000 Sevir.1G125900 Sevir.1G127700 Sevir.1G128700 Sevir.1G129200 Sevir.1G130300 Sevir.1G133000
Sevir.1G133200 Sevir.1G136400 Sevir.1G136500 Sevir.1G140500 Sevir.1G140600 Sevir.1G143600 Sevir.1G156200 Sevir.1G156300 Sevir.1G170200 Sevir.1G172300 Sevir.1G172400 Sevir.1G175900 Sevir.1G180400 Sevir.1G180500 Sevir.1G180600 Sevir.1G181700 Sevir.1G182100 Sevir.1G187500 Sevir.1G187600 Sevir.1G195300 Sevir.1G195700 Sevir.1G197700 Sevir.1G199400 Sevir.1G199500 Sevir.1G199600
Sevir.1G200400 Sevir.1G202300 Sevir.1G203000 Sevir.1G203100 Sevir.1G203400 Sevir.1G204100 Sevir.1G206100 Sevir.1G206200 Sevir.1G206500 Sevir.1G214700 Sevir.1G215000 Sevir.1G217300 Sevir.1G217800 Sevir.1G219400 Sevir.1G219900 Sevir.1G225200 Sevir.1G228000 Sevir.1G228800 Sevir.1G232800 Sevir.1G232900 Sevir.1G241000 Sevir.1G243900 Sevir.1G244500 Sevir.1G244700 Sevir.1G245300
Sevir.1G248400 Sevir.1G249500 Sevir.1G253400 Sevir.1G253500 Sevir.1G253700 Sevir.1G255500 Sevir.1G258900 Sevir.1G259100 Sevir.1G260200 Sevir.1G261500 Sevir.1G261700 Sevir.1G261800 Sevir.1G262000 Sevir.1G263900 Sevir.1G264500 Sevir.1G272200 Sevir.1G273500 Sevir.1G273900 Sevir.1G275700 Sevir.1G276700 Sevir.1G277900 Sevir.1G278400 Sevir.1G279200 Sevir.1G283200 Sevir.1G286500
Sevir.1G286800 Sevir.1G287500 Sevir.1G291600 Sevir.1G293300 Sevir.1G293400 Sevir.1G295200 Sevir.1G295500 Sevir.1G298800 Sevir.1G300000 Sevir.1G301200 Sevir.1G302100 Sevir.1G302200 Sevir.1G302600 Sevir.1G302700 Sevir.1G303100 Sevir.1G306600 Sevir.1G307300 Sevir.1G310000 Sevir.1G312000 Sevir.1G313900 Sevir.1G316300 Sevir.1G316800 Sevir.1G320200 Sevir.1G320600 Sevir.1G321900
Sevir.1G328100 Sevir.1G329700 Sevir.1G334100 Sevir.1G335700 Sevir.1G336100 Sevir.1G337300 Sevir.1G338200 Sevir.1G338600 Sevir.1G348100 Sevir.1G348200 Sevir.1G349500 Sevir.1G349800 Sevir.1G350600 Sevir.1G351200 Sevir.1G356800 Sevir.1G357600 Sevir.1G357700 Sevir.1G359200 Sevir.1G361000 Sevir.1G362700 Sevir.1G363500 Sevir.1G364100 Sevir.1G364400 Sevir.1G364900 Sevir.1G365800
Sevir.1G367400 Sevir.1G367800 Sevir.1G369600 Sevir.1G369800 Sevir.1G370700 Sevir.1G370800 Sevir.1G371900 Sevir.1G372000 Sevir.1G374000 Sevir.1G375300 Sevir.1G375900 Sevir.1G376100 Sevir.1G377300 Sevir.1G377500 Sevir.1G379200 Sevir.1G379300 Sevir.1G379800 Sevir.1G380600 Sevir.1G380700 Sevir.1G381000 Sevir.1G381200 Sevir.1G382300 Sevir.1G383500 Sevir.1G384000 Sevir.1G384100
Sevir.1G385500 Sevir.1G385600 Sevir.1G385800 Sevir.2G000800 Sevir.2G001900 Sevir.2G008000 Sevir.2G011000 Sevir.2G011800 Sevir.2G015300 Sevir.2G016900 Sevir.2G023100 Sevir.2G023500 Sevir.2G023700 Sevir.2G024200 Sevir.2G028800 Sevir.2G029100 Sevir.2G032100 Sevir.2G040300 Sevir.2G040700 Sevir.2G045600 Sevir.2G047000 Sevir.2G047100 Sevir.2G047500 Sevir.2G050700 Sevir.2G054200
Sevir.2G057800 Sevir.2G059700 Sevir.2G063000 Sevir.2G063300 Sevir.2G063400 Sevir.2G064800 Sevir.2G069300 Sevir.2G069900 Sevir.2G071000 Sevir.2G075900 Sevir.2G079000 Sevir.2G082500 Sevir.2G085000 Sevir.2G086500 Sevir.2G091100 Sevir.2G094700 Sevir.2G099800 Sevir.2G100000 Sevir.2G107000 Sevir.2G113700 Sevir.2G115700 Sevir.2G125200 Sevir.2G129200 Sevir.2G132700 Sevir.2G134400
Sevir.2G135300 Sevir.2G136900 Sevir.2G138900 Sevir.2G139500 Sevir.2G139600 Sevir.2G140200 Sevir.2G141900 Sevir.2G144600 Sevir.2G144700 Sevir.2G145600 Sevir.2G147200 Sevir.2G149900 Sevir.2G150000 Sevir.2G151500 Sevir.2G159600 Sevir.2G170500 Sevir.2G172300 Sevir.2G187000 Sevir.2G187100 Sevir.2G188800 Sevir.2G189000 Sevir.2G189800 Sevir.2G190000 Sevir.2G193000 Sevir.2G194600
Sevir.2G201800 Sevir.2G202100 Sevir.2G212800 Sevir.2G217400 Sevir.2G222500 Sevir.2G235600 Sevir.2G236600 Sevir.2G236700 Sevir.2G237100 Sevir.2G238000 Sevir.2G240500 Sevir.2G241300 Sevir.2G241500 Sevir.2G243100 Sevir.2G243200 Sevir.2G243600 Sevir.2G247700 Sevir.2G248400 Sevir.2G251300 Sevir.2G252700 Sevir.2G253000 Sevir.2G258000 Sevir.2G259000 Sevir.2G260700 Sevir.2G261500
Sevir.2G264000 Sevir.2G264100 Sevir.2G264800 Sevir.2G267800 Sevir.2G270200 Sevir.2G274400 Sevir.2G274600 Sevir.2G275200 Sevir.2G281100 Sevir.2G282200 Sevir.2G288100 Sevir.2G288800 Sevir.2G291500 Sevir.2G292100 Sevir.2G294600 Sevir.2G295100 Sevir.2G296300 Sevir.2G305200 Sevir.2G305600 Sevir.2G305800 Sevir.2G305900 Sevir.2G311600 Sevir.2G314200 Sevir.2G314400 Sevir.2G314500
Sevir.2G317300 Sevir.2G318500 Sevir.2G318700 Sevir.2G325600 Sevir.2G325700 Sevir.2G327200 Sevir.2G327300 Sevir.2G327700 Sevir.2G329900 Sevir.2G330100 Sevir.2G331300 Sevir.2G333200 Sevir.2G343000 Sevir.2G343500 Sevir.2G344600 Sevir.2G347100 Sevir.2G347200 Sevir.2G356000 Sevir.2G356500 Sevir.2G358400 Sevir.2G359100 Sevir.2G361700 Sevir.2G362500 Sevir.2G362700 Sevir.2G363600
Sevir.2G365100 Sevir.2G367200 Sevir.2G369000 Sevir.2G372400 Sevir.2G372500 Sevir.2G377300 Sevir.2G377600 Sevir.2G378700 Sevir.2G381100 Sevir.2G381200 Sevir.2G382800 Sevir.2G384100 Sevir.2G384400 Sevir.2G385500 Sevir.2G387700 Sevir.2G389500 Sevir.2G392500 Sevir.2G399000 Sevir.2G401000 Sevir.2G404100 Sevir.2G406000 Sevir.2G408300 Sevir.2G411900 Sevir.2G412000 Sevir.2G413900
Sevir.2G415200 Sevir.2G417900 Sevir.2G418000 Sevir.2G418100 Sevir.2G425400 Sevir.2G425800 Sevir.2G425900 Sevir.2G428400 Sevir.2G432700 Sevir.2G433700 Sevir.2G434000 Sevir.2G435300 Sevir.2G437600 Sevir.2G440300 Sevir.2G441900 Sevir.2G443200 Sevir.2G443700 Sevir.2G445400 Sevir.2G446200 Sevir.2G447400 Sevir.2G449500 Sevir.2G451300 Sevir.2G451400 Sevir.2G454500 Sevir.2G455400
Sevir.2G455500 Sevir.3G001800 Sevir.3G004700 Sevir.3G005300 Sevir.3G006800 Sevir.3G015900 Sevir.3G018000 Sevir.3G019900 Sevir.3G021500 Sevir.3G031900 Sevir.3G040400 Sevir.3G040500 Sevir.3G040800 Sevir.3G051000 Sevir.3G051800 Sevir.3G052600 Sevir.3G056800 Sevir.3G063200 Sevir.3G063300 Sevir.3G065200 Sevir.3G080200 Sevir.3G081500 Sevir.3G087100 Sevir.3G088600 Sevir.3G091800
Sevir.3G093900 Sevir.3G097300 Sevir.3G097400 Sevir.3G099400 Sevir.3G101200 Sevir.3G105200 Sevir.3G105400 Sevir.3G108900 Sevir.3G113900 Sevir.3G115500 Sevir.3G119400 Sevir.3G121600 Sevir.3G124500 Sevir.3G124800 Sevir.3G127200 Sevir.3G139200 Sevir.3G144200 Sevir.3G147700 Sevir.3G148500 Sevir.3G151900 Sevir.3G154700 Sevir.3G155900 Sevir.3G156600 Sevir.3G161300 Sevir.3G163900
Sevir.3G164000 Sevir.3G167400 Sevir.3G167500 Sevir.3G167800 Sevir.3G167900 Sevir.3G170200 Sevir.3G171900 Sevir.3G172600 Sevir.3G176200 Sevir.3G177700 Sevir.3G178000 Sevir.3G180500 Sevir.3G186000 Sevir.3G188300 Sevir.3G189200 Sevir.3G189700 Sevir.3G194000 Sevir.3G199700 Sevir.3G211300 Sevir.3G211800 Sevir.3G221600 Sevir.3G224000 Sevir.3G230800 Sevir.3G231000 Sevir.3G231900
Sevir.3G241000 Sevir.3G243900 Sevir.3G244500 Sevir.3G245100 Sevir.3G248800 Sevir.3G254400 Sevir.3G256300 Sevir.3G256700 Sevir.3G262300 Sevir.3G263200 Sevir.3G263600 Sevir.3G265300 Sevir.3G265500 Sevir.3G269600 Sevir.3G274600 Sevir.3G276500 Sevir.3G279300 Sevir.3G283500 Sevir.3G283900 Sevir.3G284100 Sevir.3G284900 Sevir.3G294400 Sevir.3G297400 Sevir.3G303100 Sevir.3G306000
Sevir.3G309600 Sevir.3G310400 Sevir.3G312000 Sevir.3G316300 Sevir.3G316400 Sevir.3G319300 Sevir.3G322300 Sevir.3G323500 Sevir.3G326200 Sevir.3G328900 Sevir.3G333500 Sevir.3G334500 Sevir.3G335500 Sevir.3G335800 Sevir.3G339400 Sevir.3G339800 Sevir.3G340600 Sevir.3G341100 Sevir.3G343900 Sevir.3G348700 Sevir.3G348900 Sevir.3G349000 Sevir.3G351300 Sevir.3G352700 Sevir.3G358600
Sevir.3G358800 Sevir.3G358900 Sevir.3G359400 Sevir.3G360000 Sevir.3G361300 Sevir.3G361400 Sevir.3G361800 Sevir.3G363200 Sevir.3G366500 Sevir.3G368300 Sevir.3G371100 Sevir.3G371600 Sevir.3G373600 Sevir.3G374100 Sevir.3G374200 Sevir.3G376500 Sevir.3G377600 Sevir.3G378700 Sevir.3G379100 Sevir.3G387600 Sevir.3G388200 Sevir.3G389100 Sevir.3G391100 Sevir.3G392100 Sevir.3G392300
Sevir.3G400100 Sevir.3G402500 Sevir.3G403200 Sevir.3G405900 Sevir.3G408700 Sevir.3G410700 Sevir.3G417700 Sevir.3G419300 Sevir.3G423700 Sevir.3G425700 Sevir.4G001100 Sevir.4G002500 Sevir.4G004600 Sevir.4G007400 Sevir.4G013200 Sevir.4G013700 Sevir.4G018000 Sevir.4G018600 Sevir.4G018700 Sevir.4G019000 Sevir.4G019100 Sevir.4G020100 Sevir.4G022800 Sevir.4G026600 Sevir.4G026700
Sevir.4G040600 Sevir.4G040700 Sevir.4G044900 Sevir.4G048600 Sevir.4G050800 Sevir.4G052100 Sevir.4G052500 Sevir.4G053400 Sevir.4G055400 Sevir.4G055800 Sevir.4G056000 Sevir.4G057200 Sevir.4G057800 Sevir.4G058200 Sevir.4G065300 Sevir.4G083000 Sevir.4G091700 Sevir.4G101500 Sevir.4G105600 Sevir.4G107600 Sevir.4G108700 Sevir.4G109000 Sevir.4G116200 Sevir.4G118000 Sevir.4G129500
Sevir.4G136300 Sevir.4G139200 Sevir.4G139500 Sevir.4G150200 Sevir.4G150800 Sevir.4G154400 Sevir.4G162700 Sevir.4G171400 Sevir.4G172100 Sevir.4G186400 Sevir.4G195900 Sevir.4G198400 Sevir.4G201500 Sevir.4G207100 Sevir.4G209600 Sevir.4G210500 Sevir.4G210600 Sevir.4G210700 Sevir.4G213400 Sevir.4G221600 Sevir.4G224900 Sevir.4G228400 Sevir.4G229000 Sevir.4G234700 Sevir.4G235800
Sevir.4G237600 Sevir.4G237800 Sevir.4G245800 Sevir.4G246000 Sevir.4G251500 Sevir.4G261400 Sevir.4G265000 Sevir.4G267700 Sevir.4G270500 Sevir.4G273100 Sevir.4G273200 Sevir.4G281600 Sevir.4G286500 Sevir.4G287000 Sevir.4G289100 Sevir.4G290600 Sevir.4G290900 Sevir.4G292200 Sevir.4G294200 Sevir.4G297200 Sevir.4G300200 Sevir.5G008300 Sevir.5G010500 Sevir.5G011900 Sevir.5G018700
Sevir.5G019000 Sevir.5G019600 Sevir.5G024400 Sevir.5G024700 Sevir.5G035000 Sevir.5G035100 Sevir.5G040500 Sevir.5G042400 Sevir.5G042500 Sevir.5G044700 Sevir.5G045700 Sevir.5G049700 Sevir.5G054700 Sevir.5G058300 Sevir.5G058500 Sevir.5G062600 Sevir.5G063100 Sevir.5G064000 Sevir.5G064700 Sevir.5G067100 Sevir.5G084300 Sevir.5G085500 Sevir.5G087600 Sevir.5G090100 Sevir.5G094100
Sevir.5G094800 Sevir.5G095200 Sevir.5G095300 Sevir.5G098100 Sevir.5G100600 Sevir.5G102400 Sevir.5G102600 Sevir.5G103000 Sevir.5G104100 Sevir.5G108400 Sevir.5G108800 Sevir.5G109300 Sevir.5G111000 Sevir.5G114300 Sevir.5G116800 Sevir.5G118000 Sevir.5G119000 Sevir.5G119200 Sevir.5G119500 Sevir.5G120100 Sevir.5G121400 Sevir.5G122800 Sevir.5G125100 Sevir.5G126400 Sevir.5G126500
Sevir.5G130400 Sevir.5G133800 Sevir.5G134300 Sevir.5G134900 Sevir.5G135000 Sevir.5G135100 Sevir.5G137000 Sevir.5G139800 Sevir.5G140800 Sevir.5G141100 Sevir.5G143000 Sevir.5G143400 Sevir.5G144800 Sevir.5G146700 Sevir.5G151100 Sevir.5G153300 Sevir.5G155200 Sevir.5G155300 Sevir.5G162100 Sevir.5G163800 Sevir.5G165500 Sevir.5G176900 Sevir.5G184000 Sevir.5G186300 Sevir.5G187900
Sevir.5G189000 Sevir.5G191100 Sevir.5G194300 Sevir.5G195500 Sevir.5G197600 Sevir.5G205900 Sevir.5G213400 Sevir.5G214800 Sevir.5G215700 Sevir.5G215800 Sevir.5G216100 Sevir.5G216500 Sevir.5G219400 Sevir.5G226900 Sevir.5G228800 Sevir.5G229900 Sevir.5G236100 Sevir.5G236600 Sevir.5G239600 Sevir.5G247600 Sevir.5G247800 Sevir.5G252200 Sevir.5G253800 Sevir.5G256700 Sevir.5G266900
Sevir.5G270900 Sevir.5G272400 Sevir.5G275000 Sevir.5G276300 Sevir.5G278100 Sevir.5G279800 Sevir.5G282500 Sevir.5G282700 Sevir.5G283600 Sevir.5G285500 Sevir.5G285700 Sevir.5G295000 Sevir.5G297100 Sevir.5G299300 Sevir.5G300600 Sevir.5G304800 Sevir.5G307800 Sevir.5G309000 Sevir.5G309700 Sevir.5G312300 Sevir.5G312700 Sevir.5G315400 Sevir.5G316500 Sevir.5G317300 Sevir.5G318700
Sevir.5G319500 Sevir.5G319600 Sevir.5G319800 Sevir.5G321400 Sevir.5G322400 Sevir.5G323500 Sevir.5G323900 Sevir.5G324000 Sevir.5G326600 Sevir.5G330700 Sevir.5G331500 Sevir.5G336100 Sevir.5G337000 Sevir.5G337400 Sevir.5G339500 Sevir.5G340300 Sevir.5G341200 Sevir.5G341300 Sevir.5G341400 Sevir.5G342800 Sevir.5G343500 Sevir.5G343900 Sevir.5G344000 Sevir.5G346300 Sevir.5G350500
Sevir.5G351400 Sevir.5G353200 Sevir.5G353900 Sevir.5G354100 Sevir.5G354500 Sevir.5G355500 Sevir.5G356100 Sevir.5G358000 Sevir.5G358500 Sevir.5G359800 Sevir.5G360800 Sevir.5G362700 Sevir.5G363800 Sevir.5G368100 Sevir.5G370000 Sevir.5G370700 Sevir.5G372900 Sevir.5G373200 Sevir.5G373300 Sevir.5G374300 Sevir.5G376400 Sevir.5G376700 Sevir.5G376800 Sevir.5G380000 Sevir.5G382000
Sevir.5G384400 Sevir.5G384800 Sevir.5G386400 Sevir.5G386900 Sevir.5G393200 Sevir.5G394000 Sevir.5G395800 Sevir.5G400000 Sevir.5G400500 Sevir.5G401100 Sevir.5G401600 Sevir.5G407100 Sevir.5G408500 Sevir.5G408700 Sevir.5G413400 Sevir.5G420500 Sevir.5G426900 Sevir.5G427100 Sevir.5G427900 Sevir.5G430200 Sevir.5G430800 Sevir.5G431200 Sevir.5G431600 Sevir.5G433100 Sevir.5G434200
Sevir.5G446800 Sevir.5G449300 Sevir.5G450300 Sevir.5G455400 Sevir.5G461400 Sevir.5G465700 Sevir.5G466700 Sevir.5G471500 Sevir.5G472800 Sevir.5G472900 Sevir.5G473500 Sevir.5G475300 Sevir.5G475900 Sevir.5G476900 Sevir.6G002000 Sevir.6G002200 Sevir.6G002300 Sevir.6G011400 Sevir.6G011500 Sevir.6G017900 Sevir.6G022900 Sevir.6G023400 Sevir.6G024300 Sevir.6G025800 Sevir.6G026100
Sevir.6G026300 Sevir.6G033400 Sevir.6G035200 Sevir.6G040600 Sevir.6G044800 Sevir.6G047300 Sevir.6G049300 Sevir.6G052800 Sevir.6G055600 Sevir.6G056000 Sevir.6G057400 Sevir.6G057500 Sevir.6G059500 Sevir.6G060400 Sevir.6G060500 Sevir.6G060600 Sevir.6G060700 Sevir.6G064300 Sevir.6G065400 Sevir.6G065500 Sevir.6G076400 Sevir.6G078300 Sevir.6G081400 Sevir.6G083400 Sevir.6G084100
Sevir.6G084200 Sevir.6G085000 Sevir.6G099400 Sevir.6G100900 Sevir.6G103300 Sevir.6G103400 Sevir.6G107500 Sevir.6G112000 Sevir.6G113300 Sevir.6G115100 Sevir.6G117000 Sevir.6G117100 Sevir.6G118900 Sevir.6G139000 Sevir.6G139100 Sevir.6G143400 Sevir.6G143600 Sevir.6G145500 Sevir.6G146200 Sevir.6G151000 Sevir.6G152700 Sevir.6G164400 Sevir.6G166400 Sevir.6G166800 Sevir.6G167000
Sevir.6G171000 Sevir.6G174300 Sevir.6G177100 Sevir.6G194000 Sevir.6G204100 Sevir.6G218900 Sevir.6G219800 Sevir.6G229300 Sevir.6G230200 Sevir.6G231100 Sevir.6G232800 Sevir.6G232900 Sevir.6G247200 Sevir.6G252900 Sevir.6G255100 Sevir.7G024400 Sevir.7G024500 Sevir.7G030000 Sevir.7G030100 Sevir.7G033500 Sevir.7G037400 Sevir.7G038000 Sevir.7G045000 Sevir.7G051800 Sevir.7G063700
Sevir.7G064500 Sevir.7G070500 Sevir.7G073400 Sevir.7G076500 Sevir.7G077900 Sevir.7G081600 Sevir.7G086600 Sevir.7G093700 Sevir.7G094600 Sevir.7G096500 Sevir.7G096600 Sevir.7G100000 Sevir.7G102000 Sevir.7G106900 Sevir.7G107700 Sevir.7G107800 Sevir.7G109000 Sevir.7G109100 Sevir.7G109600 Sevir.7G112100 Sevir.7G112200 Sevir.7G112300 Sevir.7G113900 Sevir.7G115500 Sevir.7G118200
Sevir.7G118700 Sevir.7G119800 Sevir.7G121300 Sevir.7G123800 Sevir.7G124200 Sevir.7G125500 Sevir.7G129500 Sevir.7G134100 Sevir.7G142900 Sevir.7G144100 Sevir.7G144700 Sevir.7G145500 Sevir.7G151000 Sevir.7G151100 Sevir.7G151900 Sevir.7G152000 Sevir.7G152500 Sevir.7G157000 Sevir.7G158200 Sevir.7G159300 Sevir.7G160100 Sevir.7G163700 Sevir.7G165500 Sevir.7G165900 Sevir.7G169600
Sevir.7G174300 Sevir.7G180700 Sevir.7G184700 Sevir.7G184800 Sevir.7G186800 Sevir.7G187200 Sevir.7G187300 Sevir.7G192400 Sevir.7G196100 Sevir.7G198400 Sevir.7G198500 Sevir.7G200600 Sevir.7G201000 Sevir.7G202400 Sevir.7G203300 Sevir.7G211400 Sevir.7G213200 Sevir.7G215600 Sevir.7G217000 Sevir.7G218100 Sevir.7G221300 Sevir.7G225100 Sevir.7G225200 Sevir.7G227600 Sevir.7G228900
Sevir.7G229200 Sevir.7G231300 Sevir.7G231800 Sevir.7G232400 Sevir.7G232900 Sevir.7G233000 Sevir.7G233200 Sevir.7G234000 Sevir.7G235100 Sevir.7G237500 Sevir.7G238100 Sevir.7G239300 Sevir.7G239800 Sevir.7G241000 Sevir.7G241400 Sevir.7G242500 Sevir.7G244800 Sevir.7G245600 Sevir.7G245800 Sevir.7G246100 Sevir.7G255400 Sevir.7G256300 Sevir.7G265500 Sevir.7G265600 Sevir.7G266500
Sevir.7G277800 Sevir.7G279700 Sevir.7G286000 Sevir.7G287300 Sevir.7G289400 Sevir.7G293500 Sevir.7G293700 Sevir.7G293800 Sevir.7G294900 Sevir.7G295000 Sevir.7G298400 Sevir.7G298600 Sevir.7G304200 Sevir.7G305400 Sevir.7G305700 Sevir.7G309800 Sevir.7G310700 Sevir.7G312600 Sevir.7G316800 Sevir.7G317700 Sevir.7G319500 Sevir.7G320600 Sevir.7G323200 Sevir.7G323300 Sevir.7G325500
Sevir.7G325600 Sevir.7G328100 Sevir.7G330000 Sevir.7G332700 Sevir.7G333000 Sevir.7G334200 Sevir.7G336200 Sevir.7G338400 Sevir.7G338900 Sevir.7G339700 Sevir.7G339800 Sevir.8G000800 Sevir.8G001700 Sevir.8G001800 Sevir.8G004200 Sevir.8G006000 Sevir.8G007100 Sevir.8G008400 Sevir.8G009500 Sevir.8G009600 Sevir.8G011000 Sevir.8G012200 Sevir.8G015800 Sevir.8G019000 Sevir.8G020700
Sevir.8G024200 Sevir.8G025700 Sevir.8G029100 Sevir.8G031200 Sevir.8G034500 Sevir.8G038700 Sevir.8G047900 Sevir.8G050600 Sevir.8G054600 Sevir.8G055100 Sevir.8G055200 Sevir.8G057000 Sevir.8G057100 Sevir.8G057900 Sevir.8G062400 Sevir.8G067100 Sevir.8G068100 Sevir.8G077800 Sevir.8G081400 Sevir.8G094700 Sevir.8G103000 Sevir.8G104500 Sevir.8G107200 Sevir.8G107800 Sevir.8G110200
Sevir.8G111000 Sevir.8G112000 Sevir.8G118900 Sevir.8G123300 Sevir.8G127400 Sevir.8G132700 Sevir.8G147300 Sevir.8G150000 Sevir.8G156900 Sevir.8G158700 Sevir.8G169100 Sevir.8G173600 Sevir.8G175400 Sevir.8G178000 Sevir.8G181800 Sevir.8G192300 Sevir.8G217900 Sevir.8G227200 Sevir.8G240300 Sevir.8G242900 Sevir.8G248000 Sevir.8G256000 Sevir.8G258500 Sevir.8G260300 Sevir.8G260700
Sevir.8G261000 Sevir.8G263000 Sevir.9G000300 Sevir.9G004500 Sevir.9G005700 Sevir.9G006300 Sevir.9G006800 Sevir.9G006900 Sevir.9G007500 Sevir.9G007600 Sevir.9G009200 Sevir.9G009300 Sevir.9G009900 Sevir.9G012700 Sevir.9G014400 Sevir.9G015200 Sevir.9G015300 Sevir.9G017400 Sevir.9G018700 Sevir.9G019000 Sevir.9G019100 Sevir.9G020400 Sevir.9G020600 Sevir.9G024500 Sevir.9G025800
Sevir.9G027800 Sevir.9G030900 Sevir.9G032500 Sevir.9G036600 Sevir.9G040100 Sevir.9G040200 Sevir.9G040700 Sevir.9G044700 Sevir.9G045900 Sevir.9G055500 Sevir.9G055900 Sevir.9G057000 Sevir.9G058600 Sevir.9G061700 Sevir.9G062900 Sevir.9G064200 Sevir.9G067800 Sevir.9G071500 Sevir.9G074900 Sevir.9G076800 Sevir.9G085600 Sevir.9G088600 Sevir.9G089700 Sevir.9G089800 Sevir.9G090300
Sevir.9G090500 Sevir.9G091800 Sevir.9G094300 Sevir.9G095400 Sevir.9G095500 Sevir.9G096000 Sevir.9G097800 Sevir.9G098500 Sevir.9G098600 Sevir.9G098800 Sevir.9G098900 Sevir.9G099200 Sevir.9G100500 Sevir.9G101000 Sevir.9G101500 Sevir.9G103200 Sevir.9G107900 Sevir.9G108600 Sevir.9G108700 Sevir.9G109100 Sevir.9G115700 Sevir.9G116100 Sevir.9G117900 Sevir.9G123000 Sevir.9G123900
Sevir.9G124400 Sevir.9G128800 Sevir.9G132000 Sevir.9G134500 Sevir.9G138700 Sevir.9G145900 Sevir.9G146600 Sevir.9G146700 Sevir.9G148600 Sevir.9G151800 Sevir.9G153500 Sevir.9G154200 Sevir.9G155400 Sevir.9G160600 Sevir.9G166800 Sevir.9G171200 Sevir.9G176800 Sevir.9G176900 Sevir.9G179500 Sevir.9G179600 Sevir.9G180400 Sevir.9G182500 Sevir.9G187100 Sevir.9G188100 Sevir.9G189700
Sevir.9G189800 Sevir.9G193700 Sevir.9G194700 Sevir.9G195400 Sevir.9G196100 Sevir.9G202400 Sevir.9G203700 Sevir.9G205300 Sevir.9G205900 Sevir.9G207400 Sevir.9G207600 Sevir.9G207700 Sevir.9G212700 Sevir.9G214000 Sevir.9G214200 Sevir.9G223400 Sevir.9G224000 Sevir.9G226900 Sevir.9G228400 Sevir.9G229100 Sevir.9G229200 Sevir.9G231400 Sevir.9G239500 Sevir.9G242500 Sevir.9G244100
Sevir.9G244800 Sevir.9G246300 Sevir.9G252000 Sevir.9G254500 Sevir.9G257100 Sevir.9G262000 Sevir.9G263400 Sevir.9G267400 Sevir.9G268100 Sevir.9G289600 Sevir.9G290900 Sevir.9G291200 Sevir.9G296900 Sevir.9G300600 Sevir.9G301100 Sevir.9G301800 Sevir.9G308000 Sevir.9G309400 Sevir.9G310700 Sevir.9G311800 Sevir.9G315700 Sevir.9G317600 Sevir.9G320200 Sevir.9G321100 Sevir.9G324100
Sevir.9G328000 Sevir.9G328100 Sevir.9G334900 Sevir.9G335000 Sevir.9G345200 Sevir.9G347500 Sevir.9G349700 Sevir.9G356500 Sevir.9G361800 Sevir.9G365200 Sevir.9G367300 Sevir.9G370400 Sevir.9G378300 Sevir.9G379000 Sevir.9G387100 Sevir.9G387200 Sevir.9G389500 Sevir.9G390800 Sevir.9G390900 Sevir.9G392300 Sevir.9G394300 Sevir.9G395900 Sevir.9G396000 Sevir.9G396200 Sevir.9G398000
Sevir.9G399200 Sevir.9G399500 Sevir.9G400400 Sevir.9G400700 Sevir.9G402800 Sevir.9G404300 Sevir.9G404600 Sevir.9G407000 Sevir.9G407800 Sevir.9G409800 Sevir.9G409900 Sevir.9G410800 Sevir.9G410900 Sevir.9G412500 Sevir.9G413000 Sevir.9G415400 Sevir.9G415500 Sevir.9G416200 Sevir.9G418600 Sevir.9G418700 Sevir.9G419000 Sevir.9G419400 Sevir.9G419500 Sevir.9G423900 Sevir.9G426000
Sevir.9G429700 Sevir.9G430900 Sevir.9G432600 Sevir.9G437500 Sevir.9G438400 Sevir.9G439200 Sevir.9G439400 Sevir.9G442100 Sevir.9G444500 Sevir.9G446500 Sevir.9G447700 Sevir.9G448200 Sevir.9G449100 Sevir.9G454000 Sevir.9G454200 Sevir.9G458200 Sevir.9G461900 Sevir.9G462700 Sevir.9G463800 Sevir.9G466200 Sevir.9G467200 Sevir.9G467600 Sevir.9G467700 Sevir.9G467800 Sevir.9G469400
Sevir.9G470500 Sevir.9G470600 Sevir.9G471400 Sevir.9G477600 Sevir.9G483000 Sevir.9G485100 Sevir.9G486900 Sevir.9G487400 Sevir.9G489100 Sevir.9G493300 Sevir.9G493600 Sevir.9G494200 Sevir.9G496000 Sevir.9G496900 Sevir.9G497100 Sevir.9G499800 Sevir.9G502200 Sevir.9G505900 Sevir.9G506000 Sevir.9G506200 Sevir.9G506800 Sevir.9G507400 Sevir.9G511100 Sevir.9G513900 Sevir.9G517100
Sevir.9G518000 Sevir.9G518100 Sevir.9G526100 Sevir.9G532100 Sevir.9G533700 Sevir.9G534200 Sevir.9G534300 Sevir.9G534400 Sevir.9G534500 Sevir.9G539700 Sevir.9G540200 Sevir.9G541500 Sevir.9G543000 Sevir.9G544100 Sevir.9G547600 Sevir.9G548100 Sevir.9G549200 Sevir.9G552600 Sevir.9G553000 Sevir.9G553600 Sevir.9G554100 Sevir.9G557000 Sevir.9G562200 Sevir.9G565900 Sevir.9G566600
Sevir.9G567000 Sevir.9G570300 Sevir.9G571000 Sevir.9G571300 Sevir.9G572200 Sevir.9G575700 Sevir.9G579400 Sevir.9G579500 Sevir.9G580600 Sevir.9G583000 Sevir.J000200 Sevir.J000400 Sevir.J001400
